2786956.3 (emmamglass/ProbioticsAndWomensHealth): D-Glutamine and D-glutamate metabolism
Organism: Phocaeicola faecalis
4 reactions and 5 genes.
The model file names no subsystems; reactions are grouped by the subsystem or pathway that their identifiers have in BiGG, VMH, KEGG or MetaCyc, so a group may be only a fragment of its pathway.
Identifiers like bdh:GV66_04295 are KEGG genes, often of other species, which seem to stand in for this genome's matching genes.

1. D-Glutamine amidohydrolase (rxn01153_c), EC 3.5.1.2, 3.5.1.35, 3.5.1.38
   D-Glutamine + H2O => NH3 + D-Glutamate  (cytosol)
   Genes: bdh:GV66_04295 or bdo:EL88_13110

2. UDP-N-acetylmuramoyl-L-alanine:D-glutamate ligase(ADP-forming) (rxn02008_c), EC 6.3.2.9
   UDP-N-acetylmuramoyl-L-alanine + D-Glutamate + ATP => UDP-N-acetylmuramoyl-L-alanyl-D-glutamate + ADP + Phosphate + H+  (cytosol)
   Genes: bvu:BVU_1399

3. Glutamate Racemase (rxn00193_c), EC 5.1.1.3
   L-Glutamate <=> D-Glutamate  (cytosol)
   Genes: bdo:EL88_23835

4. UDP-N-acetylmuramate:L-alanine ligase (ADP-forming) (rxn02286_c), EC 6.3.2.8
   ATP + L-Alanine + UDP-MurNAc => ADP + Phosphate + H+ + UDP-N-acetylmuramoyl-L-alanine  (cytosol)
   Genes: bvu:BVU_1396

Genes: bvu:BVU_1399, bdh:GV66_04295, bdo:EL88_13110, bvu:BVU_1396, bdo:EL88_23835